Drug metabolism - other enzymes in unclassified Bacteroides (metagenomic species pangenome msp_0219)
Subsystem of Gut microbiome atlas model msp_0219, a genome-scale metabolic model of unclassified Bacteroides (metagenomic species pangenome msp_0219). It holds 12 reactions.
The model file names no subsystems; reactions are grouped by the subsystem or pathway that their identifiers have in BiGG, VMH, KEGG or MetaCyc, so a group may be only a fragment of its pathway.

reaction | equation | compartment | EC | gene rule | PMID
5'-deoxy-5-fluorocytidine aminohydrolase | NH3 + Doxifluridine -> H2O + H+ + 5'-Deoxy-5-fluorocytidine | cytosol | 3.5.4.5 | - | -
5,6-dihydro-5-fluorouracil amidohydrolase | H2O + 5-Fluorodihydrouracil -> H+ + 2-Fluoro-3-ureidopropionic acid | cytosol | 3.5.2.2 | - | -
5-fluorouridine:phosphate alpha-D-ribosyltransferase | Ribose 1-phosphate + 5-FU <-> Phosphate + H+ + 5-Fluorouridine | cytosol | 2.4.2.3 | - | -
ATP:5-fluorouridine 5'-phosphotransferase | ATP + 5-Fluorouridine <-> ADP + 5-Fluorouridine monophosphate | cytosol | 2.7.1.48 | - | -
5-fluorouridine monophosphate:diphosphate | PRPP + 5-FU -> PPi + 5-Fluorouridine monophosphate | cytosol | 2.4.2.10 | - | -
ATP:5-fluorodeoxyuridine 5'-phosphotransferase | ATP + Floxuridine -> ADP + 5-Fluorodeoxyuridine monophosphate | cytosol | 2.7.1.21 | - | -
6-thioinosine 5'-monophosphate:diphosphate | PRPP + Mercaptopurine <-> PPi + 6-Thioinosine 5'-monophosphate | cytosol | 2.4.2.8 | - | -
6-thioinosine 5'-monophosphate:NAD+ oxidoreductase | H2O + NAD + 6-Thioinosine 5'-monophosphate <-> NADH + H+ + 6-Thioxanthine 5'-monophosphate | cytosol | 1.1.1.205 | - | -
6-methylthiopurine 5'-monophosphate ribonucleotide:diphosphate | PRPP + 6-Methylmercaptopurine -> PPi + 6-Methylthioinosine-5'-monophosphate | cytosol | 2.4.2.8 | - | -
6-thioguanosine monophosphate:diphosphate | PRPP + Thioguanine <-> PPi + 6-Thioguanosine monophosphate | cytosol | 2.4.2.8 | - | -
6-thioxanthine 5'-monophosphate:L-glutamine amido-ligase | PPi + AMP + L-Glutamate + H+ + 6-Thioguanosine monophosphate -> H2O + ATP + L-Glutamine + 6-Thioxanthine 5'-monophosphate | cytosol | 6.3.5.2 | - | -
SN38 glucuronide glucuronosohydrolase | H2O + SN-38G -> Glucuronate + SN-38 | cytosol | 3.2.1.31 | - | -